Sulfur metabolism in Sphenodon punctatus

Class: Energy metabolism. Proteins placed by automatic annotation (unreviewed entries).

Member: sulfite oxidase (EC 1.8.3.1). Genes: ENSSPUG00000014855.1 (A0A8D0HHF2)
  sulfite + O2 + H2O = sulfate + H2O2 [RHEA:24600]
